MapMan bin: Phytohormone action > ethylene > perception and signal transduction > receptor regulatory factor (TRP1)
Species: Lotus japonicus
Database: MapMan bin assignment (PLAZA 5.0)
Identifier: 11.5.2.3
Parent bin: Phytohormone action > ethylene > perception and signal transduction

Genes assigned to this bin (1):
- Lj4g0012280
